Pathway: Starch and sucrose metabolism - Bacterioplanes sanyensis
KEGG pathway bsan00500
Organism: Bacterioplanes sanyensis (Prokaryotes > Bacteria > other Gammaproteobacteria > Bacterioplanes)
The steps and any description are KEGG's general ones. This genome's genes are matched to them by orthology.
Class: Metabolism > Carbohydrate metabolism

[Reactions]
- D-Glucose 1-phosphate => UDP-glucose. UTP + D-Glucose 1-phosphate <=> Diphosphate + UDP-glucose (R00289, EC 2.7.7.9). Catalysed by UTP--glucose-1-phosphate uridylyltransferase: galU (CHH28_12690).
- D-Glucose 1-phosphate <=> D-Glucose 6-phosphate (R08639, EC 5.4.2.2). Catalysed by phosphomannomutase / phosphoglucomutase: CHH28_03010.
- D-Glucose 6-phosphate <=> D-Fructose 6-phosphate (R00771, EC 5.3.1.9). Catalysed by glucose-6-phosphate isomerase: CHH28_19455.
- D-Fructose => D-Fructose 6-phosphate. ATP + D-Fructose <=> ADP + D-Fructose 6-phosphate (R00760, EC 2.7.1.4). Catalysed by fructokinase: CHH28_09800.
- Sucrose <=> D-Fructose + D-Glucose 1-phosphate. Sucrose + Orthophosphate <=> D-Fructose + D-Glucose 1-phosphate (R00803, EC 2.4.1.7). Catalysed by sucrose phosphorylase: CHH28_12715.
- UDP-glucose => Cellulose. UDP-glucose + Cellulose <=> UDP + Cellulose (R02889, EC 2.4.1.12). Catalysed by cellulose synthase (UDP-forming): bcsA (CHH28_04570).
